Organism: Flammeovirga agarivorans. Proteins placed by automatic annotation (unreviewed entries).

Member: apolipoprotein N-acyltransferase (EC 2.3.1.269). Genes: lnt (HGP29_00415, A0A7X8XTS4)
  N-terminal S-1,2-diacyl-sn-glyceryl-L-cysteinyl-[lipoprotein] + a glycerophospholipid = N-acyl-S-1,2-diacyl-sn-glyceryl-L-cysteinyl-[lipoprotein] + a 2-acyl-sn-glycero-3-phospholipid + H(+) [RHEA:48228]

Pathway: lipoprotein biosynthesis (N-acyl transfer) (protein modification) in Flammeovirga agarivorans.
